Cell cycle organisation > cell cycle control > regulation > MuvB/DREAM regulatory complexes > E2F-DP dimer > component E2F
Oryza alta, MapMan bin assignment (PLAZA 5.0)

Identifier: 13.1.2.1.4.1
Parent bin: Cell cycle organisation > cell cycle control > regulation > MuvB/DREAM regulatory complexes > E2F-DP dimer

Genes assigned to this bin (8):
- GWHGAZTO070496
- GWHGAZTO018887
- GWHGAZTO029485
- GWHGAZTO077679
- GWHGAZTO079185
- GWHGAZTO065702
- GWHGAZTO027804
- GWHGAZTO013784
